Pyrimidine metabolism in Penicillium digitatum
Subsystem of Pdigitatum (Penicillium-GEMs), a genome-scale metabolic model of Penicillium digitatum. It holds 6 reactions and 7 genes.
The model file names no subsystems; reactions are grouped by the subsystem or pathway that their identifiers have in BiGG, VMH, KEGG or MetaCyc, so a group may be only a fragment of its pathway.

1. no name RXN-14325
   ATP + UTP + ammonium => CTP + ADP + phosphate + 2 H+  (CCO-CYTOSOL)
   Genes: 1637 or 3820

2. no name RXN0-383
   H2O + CTP => CMP + H+ + diphosphate  (CCO-CYTOSOL)
   Genes: 8184

3. nucleoside-diphosphate phosphohydrolase
   UDP + H2O => phosphate + UMP + H+  (CCO-CYTOSOL)
   Genes: 6348

4. GTP:uridine 5'-phosphotransferase
   GTP + uridine <=> UMP + H+ + GDP  (CCO-CYTOSOL)
   Genes: 8011

5. no name CYTIDINEKIN-ENZRXN
   cytidine + GTP <=> GDP + CMP + H+  (CCO-CYTOSOL)
   Genes: 8011

6. no name THYMIDYLATE-5-PHOSPHATASE-RXN
   H2O + dTMP => thymidine + phosphate  (CCO-CYTOSOL)
   Genes: 7203 or 7204